Pathway: Thiamine metabolism - Oenococcus oeni
KEGG pathway ooe00730
Organism: Oenococcus oeni (Prokaryotes > Bacteria > Bacilli > Oenococcus)
Derived from the reference map by orthology, which does not show that the pathway is active here.
Class: Metabolism > Metabolism of cofactors and vitamins

Reactions:
* 4-Amino-2-methyl-5-(phosphooxymethyl)pyrimidine => 4-Amino-5-hydroxymethyl-2-methylpyrimidine diphosphate. ATP + 4-Amino-2-methyl-5-(phosphooxymethyl)pyrimidine <=> ADP + 4-Amino-5-hydroxymethyl-2-methylpyrimidine diphosphate (R04509, EC 2.7.4.7). Catalysed by hydroxymethylpyrimidine/phosphomethylpyrimidine kinase: OEOE_1368.
* Thiamine => Thiamin diphosphate. ATP + Thiamine <=> AMP + Thiamin diphosphate (R00619, EC 2.7.6.2). Catalysed by thiamine pyrophosphokinase: OEOE_0791.
* 4-Amino-5-hydroxymethyl-2-methylpyrimidine => 4-Amino-2-methyl-5-(phosphooxymethyl)pyrimidine. ATP + 4-Amino-5-hydroxymethyl-2-methylpyrimidine <=> ADP + 4-Amino-2-methyl-5-(phosphooxymethyl)pyrimidine (R03471, EC 2.7.1.49). Catalysed by hydroxymethylpyrimidine/phosphomethylpyrimidine kinase: OEOE_1368.
* Thiamin diphosphate => Thiamin triphosphate. Thiamin diphosphate + ADP <=> Thiamin triphosphate + AMP (R11319, EC 2.7.4.3). Catalysed by adenylate kinase: OEOE_0615.
